Gut microbiome atlas model msp_1487: Reactions with no subsystem (part 2 of 2)
Organism: unclassified Clostridiales 2 (metagenomic species pangenome msp_1487)
352 reactions.

184. (E)-octaprenyl-diphosphate:isopentenyl-diphosphate, EC 2.5.1.11
   Isopentenyldiphosphate + Farnesylfarnesylgeraniol => PPi + Solanesyl diphosphate  (cytosol)

185. (E)-nonaprenyl-diphosphate:isopentenyl-diphosphatenonaprenyltranstransferase, EC 2.5.1.-
   Isopentenyldiphosphate + Solanesyl diphosphate => PPi + all trans Decaprenyl diphosphate  (cytosol)

186. di-trans,poly-cis-decaprenyl-diphosphate:isopentenyl-diphosphate, EC 2.5.1.31
   Isopentenyldiphosphate + all trans Decaprenyl diphosphate => PPi + Bactoprenyl diphosphate  (cytosol)

187. murein polymerizing transglycosylase 2 (three linked units)
   Undecaprenyl-diphospho-N-acetylmuramoyl--N-acetylglucosamine-L-ala-D-glu-meso-2-6-diaminopimeloyl-D-ala-D-ala + two linked disacharide pentapeptide murein units (uncrosslinked, middle of chain) <=> Bactoprenyl diphosphate + three linked disacharide pentapeptide murein units (uncrosslinked, middle of chain)  (cytosol)

188. murein crosslinking transpeptidase 1A:(A2pm->D-ala) (periplasm)
   three linked disacharide pentapeptide murein units (uncrosslinked, middle of chain) <=> 2 D-Alanine + three disacharide linked murein units (pentapeptide crosslinked tetrapeptide (A2pm->D-ala) tetrapeptide corsslinked tetrapeptide (A2pm->D-ala)) (middle of chain)  (cytosol)

189. murein D,D-carboxypeptidase (murein5px4p) (periplasm), EC 3.4.16.4
   H2O + two disacharide linked murein units, pentapeptide crosslinked tetrapeptide (A2pm->D-ala) (middle of chain) <=> D-Alanine + two disacharide linked murein units, tetrapeptide corsslinked tetrapeptide (A2pm->D-ala) (middle of chain)  (cytosol)

190. murein D,D-carboxypeptidase (murein5px4px4p) (periplasm), EC 3.4.16.4
   H2O + three disacharide linked murein units (pentapeptide crosslinked tetrapeptide (A2pm->D-ala) tetrapeptide corsslinked tetrapeptide (A2pm->D-ala)) (middle of chain) <=> D-Alanine + three disacharide linked murein units (tetrapeptide crosslinked tetrapeptide (A2pm->D-ala) & tetrapeptide corsslinked tetrapeptide (A2pm->D-ala)) (middle of chain)  (cytosol)

191. murein D,D-carboxypeptidase (murein5p5p) (periplasm), EC 3.4.16.4
   H2O + two linked disacharide pentapeptide murein units (uncrosslinked, middle of chain) <=> D-Alanine + two linked disacharide pentapeptide and tetrapeptide murein units (uncrosslinked, middle of chain)  (cytosol)

192. murein D,D-carboxypeptidase (murein5p4p) (periplasm), EC 3.4.16.4
   H2O + two linked disacharide pentapeptide and tetrapeptide murein units (uncrosslinked, middle of chain) <=> D-Alanine + two linked disacharide tetrapeptide murein units (uncrosslinked, middle of chain)  (cytosol)

193. murein D,D-carboxypeptidase (murein5p3p) (periplasm), EC 3.4.16.4
   H2O + two linked disacharide pentapeptide and tripeptide murein units (uncrosslinked, middle of chain) <=> D-Alanine + two linked disacharide tetrapeptide and tripeptide murein units (uncrosslinked, middle of chain)  (cytosol)

194. murein L,D-carboxypeptidase (murein4p4p) (periplasm), EC 3.4.17.13
   H2O + two linked disacharide tetrapeptide murein units (uncrosslinked, middle of chain) <=> D-Alanine + two linked disacharide tetrapeptide and tripeptide murein units (uncrosslinked, middle of chain)  (cytosol)

195. murein L,D-carboxypeptidase (murein4p3p) (periplasm), EC 3.4.17.13
   H2O + two linked disacharide tetrapeptide and tripeptide murein units (uncrosslinked, middle of chain) <=> D-Alanine + two linked disacharide tripeptide murein units (uncrosslinked, middle of chain)  (cytosol)

196. murein D,D-endopeptidase (murein5px4p) (periplasm)
   H2O + two disacharide linked murein units, pentapeptide crosslinked tetrapeptide (A2pm->D-ala) (middle of chain) <=> two linked disacharide pentapeptide and tetrapeptide murein units (uncrosslinked, middle of chain)  (cytosol)

197. UDPMurAc(oyl-L-Ala-D-gamma-Glu-L-Lys-D-Ala-D-Ala):undecaprenyl-, EC 2.7.8.13
   Undecaprenylphosphate + UDP-N-acetylmuramoyl-L-alanyl-D-glutamyl-L-lysyl-D-alanyl-D-alanine <=> UMP + N-acetylmuramoyl-L-alanyl-D-glutamyl-L-lysyl-D-alanyl-D-alanine-diphosphoundecaprenol  (cytosol)

198. UDP-N-acetylglucosamine-N-acetylmuramyl-(pentapeptide)pyrophosphoryl-undecaprenol N-acetylglucosamine transferase, EC 2.4.1.227
   UDP-N-acetylglucosamine + N-acetylmuramoyl-L-alanyl-D-glutamyl-L-lysyl-D-alanyl-D-alanine-diphosphoundecaprenol <=> UDP + Undecaprenyl-diphospho-N-acetylmuramoyl-(N-acetylglucosamine)-L-alanyl-D-glutamyl-L-lysyl-D-alanyl-D-alanine  (cytosol)

199. Undecaprenyl-diphospho-N-acetylmuramoyl-(N-acetylglucosamine)-, EC 6.3.1.2
   ATP + NH3 + Undecaprenyl-diphospho-N-acetylmuramoyl-(N-acetylglucosamine)-L-alanyl-D-glutamyl-L-lysyl-D-alanyl-D-alanine => ADP + Phosphate + H+ + Undecaprenyl-diphospho-N-acetylmuramoyl-(N-acetylglucosamine)-L-alanyl-D-glutaminyl-L-lysyl-D-alanyl-D-alanine  (cytosol)

200. cysteine synthase (Thiosulfate), EC 4.2.99.8, 2.5.1.47, 2.5.1.49
   H2S2O3 + O-Acetyl-L-serine + trdrd => Acetate + Sulfite + L-Cysteine + trdox  (cytosol)

201. Secondary_alcohol:NAD+ oxidoreductase, EC 1.1.1.1
   NADH + H+ + Ketone => NAD + Secondary alcohol  (cytosol)

202. Orthophosphoric-monoester phosphohydrolase (alkaline optimum), EC 3.1.3.1, 3.1.3.2
   H2O + Phosphate monoester => Phosphate + Alcohol + H+  (cytosol)

203. Dethiobiotin:sulfur sulfurtransferase, EC 2.8.1.6
   2 S-Adenosyl-L-methionine + S + Dethiobiotin => 2 L-Methionine + BIOT + 2 5'-Deoxyadenosine  (cytosol)

204. L-Histidinal:NAD+ oxidoreductase, EC 1.1.1.23
   2 NADH + H+ + L-Histidine => H2O + 2 NAD + L-Histidinal  (cytosol)

205. 2-Lysophosphatidylcholine acylhydrolase, EC 3.1.1.5
   2 H2O + Lecithin => 2 Carboxylic acid + 2 H+ + Glycerophosphocholine  (cytosol)

206. acyl-[acyl-carrier-protein]:NAD+ oxidoreductase, EC 1.3.1.9
   NADH + H+ + trans-2,3-Dehydroacyl-[acyl-carrier protein] => NAD + Acyl-[acyl-carrier protein]  (cytosol)

207. Acyl-[acyl-carrier protein]:NADP+ oxidoreductase (A-specific), EC 1.3.1.10, 1.3.1.39
   NADPH + H+ + trans-2,3-Dehydroacyl-[acyl-carrier protein] => NADP + Acyl-[acyl-carrier protein]  (cytosol)

208. NADH:ubiquinone oxidoreductase, EC 1.6.5.3
   NADH + H+ + Q => NAD + QH2  (cytosol)

209. rxn06285, EC 2.1.1.72
   S-Adenosyl-L-methionine + DNA adenine => S-Adenosyl-homocysteine + H+ + DNA 6-methylaminopurine  (cytosol)

210. tRNA-uridine uracilmutase, EC 5.4.99.12
   tRNA uridine => tRNA pseudouridine  (cytosol)

211. ADP-D-ribosyl-[dinitrogen reductase] ADPribosylhydrolase, EC 3.2.2.24
   H2O + ADP-D-ribosyl-[dinitrogen reductase] <=> ADP-D-ribose + [Dinitrogen reductase]  (cytosol)

212. UDP-alpha-D-glucose:glycogenin alpha-D-glucosyltransferase, EC 2.4.1.186
   UDP-glucose + Glycogenin <=> UDP + alpha-D-Glucosylglycogenin  (cytosol)

213. 5,10-Methylenetetrahydrofolate:tRNA-UpsiC, EC 2.1.1.74
   5-10-Methylenetetrahydrofolate + FADH2 + tRNA UpsiC => FAD + Tetrahydrofolate + tRNA TpsiC  (cytosol)

214. tRNA-guanine:queuine tRNA-ribosyltransferase, EC 2.4.2.29
   Base Q + tRNA guanine => H+ + Guanine + tRNA queuine  (cytosol)

215. S-(2-Hydroxyacyl)glutathione hydrolase, EC 3.1.2.6
   H2O + S-(2-Hydroxyacyl)glutathione => GSH + 2-Hydroxy carboxylate  (cytosol)

216. Aminoacyl-tRNA aminoacylhydrolase, EC 3.1.1.29
   H2O + N-Substituted aminoacyl-tRNA => H+ + tRNA + N-Substituted amino acid  (cytosol)

217. 2'-Deoxyribonucleoside diphosphate:oxidized-thioredoxin, EC 1.17.4.1
   trdrd + Ribonucleoside diphosphate => H2O + 2'-Deoxyribonucleoside diphosphate + trdox  (cytosol)

218. 2'-Deoxyribonucleoside triphosphate:oxydized-thioredoxin, EC 1.17.4.2
   Ribonucleoside triphosphate + trdrd => H2O + 2'-Deoxyribonucleoside triphosphate + trdox  (cytosol)

219. rxn06889, EC 1.1.1.1
   cis-3-Chloro-2-propene-1-ol => 2 H+ + cis-3-Chloroallyl aldehyde  (cytosol)

220. Formyl-L-methionyl peptide amidohydrolase, EC 3.5.1.88
   H2O + Formyl-L-methionyl peptide <=> Formate + H+ + Methionyl peptide  (cytosol)

221. rubredoxin:superoxide oxidoreductase, EC 1.15.1.2
   2 H+ + O2- + Reduced rubredoxin <=> H2O2 + Oxidized rubredoxin  (cytosol)

222. rxn07056, EC 3.5.1.1, 3.5.1.2, 3.5.1.3, 3.5.1.4, 3.5.1.5, 3.5.1.6, 3.5.1.12, 3.5.1.19, 3.5.1.20, 3.5.1.29, 3.5.1.30, 3.5.1.35, 3.5.1.38, 3.5.1.42, 3.5.1.43, 3.5.1.44
   H2O + Amide => NH3 + Carboxylic acid  (cytosol)

223. rxn07846, EC 4.6.1.-
   2 GTP <=> 2 PPi + cdiGMP  (cytosol)

224. 3-oxoacyl-[acyl-carrier-protein] reductase (n-C4:0), EC 1.1.1.100
   NADPH + H+ + Acetoacetyl-ACP => NADP + (R)-3-Hydroxyacyl-[acyl-carrier protein]  (cytosol)

225. 3-oxoacyl-[acyl-carrier-protein] synthase (n-C12:1), EC 2.3.1.41
   H+ + Malonyl-acyl-carrierprotein- + cis-dec-3-enoyl-[acyl-carrier protein] => CO2 + ACP + 3-oxo-cis-dodec-5-enoyl-[acyl-carrier protein]  (cytosol)

226. 3-oxoacyl-[acyl-carrier-protein] reductase (n-C12:1), EC 1.1.1.100
   NADPH + H+ + 3-oxo-cis-dodec-5-enoyl-[acyl-carrier protein] => NADP + (R)-3-hydroxy-cis-dodec-5-enoyl-[acyl-carrier protein]  (cytosol)

227. 3-oxoacyl-[acyl-carrier-protein] synthase (n-C18:0), EC 2.3.1.41
   H+ + Malonyl-acyl-carrierprotein- + Palmitoyl-ACP => CO2 + ACP + 3-Oxooctadecanoyl-[acyl-carrier protein]  (cytosol)

228. 3-oxoacyl-[acyl-carrier-protein] reductase (n-C18:0), EC 1.1.1.100
   NADPH + H+ + 3-Oxooctadecanoyl-[acyl-carrier protein] => NADP + R-3-Hydroxyoctadecanoyl-acyl-carrierprotein-  (cytosol)

229. Amylomaltase (maltohexaose), EC 2.4.1.25
   Maltose + Maltohexaose <=> D-Glucose + Maltoheptaose  (cytosol)

230. Glucokinase, EC 2.7.1.2
   ATP + D-Glucose => ADP + beta-D-Glucose 6-phosphate  (cytosol)

231. Biotin synthase, EC 2.8.1.6
   S-Adenosyl-L-methionine + S + Dethiobiotin => L-Methionine + H+ + BIOT + 5'-Deoxyadenosine  (cytosol)

232. diacylglycerol kinase (n-C12:0), EC 2.7.1.107
   ATP + 1,2-Diacyl-sn-glycerol didodecanoyl => ADP + 1,2-didodecanoyl-sn-glycerol 3-phosphate  (cytosol)

233. diacylglycerol kinase (n-C14:0), EC 2.7.1.107
   ATP + 1,2-Diacyl-sn-glycerol ditetradecanoyl => ADP + 1,2-ditetradecanoyl-sn-glycerol 3-phosphate  (cytosol)

234. diacylglycerol kinase (n-C14:1), EC 2.7.1.107
   ATP + 1,2-Diacyl-sn-glycerol ditetradec-7-enoyl => ADP + 1,2-ditetradec-7-enoyl-sn-glycerol 3-phosphate  (cytosol)

235. diacylglycerol kinase (n-C16:0), EC 2.7.1.107
   ATP + 1,2-Diacyl-sn-glycerol dihexadecanoyl => ADP + 1,2-dihexadecanoyl-sn-glycerol 3-phosphate  (cytosol)

236. diacylglycerol kinase (n-C16:1), EC 2.7.1.107
   ATP + 1,2-Diacyl-sn-glycerol dihexadec-9-enoyl => ADP + 1,2-dihexadec-9-enoyl-sn-glycerol 3-phosphate  (cytosol)

237. diacylglycerol kinase (n-C18:0), EC 2.7.1.107
   ATP + 1,2-Diacyl-sn-glycerol dioctadecanoyl => ADP + 1,2-dioctadecanoyl-sn-glycerol 3-phosphate  (cytosol)

238. diacylglycerol kinase (n-C18:1), EC 2.7.1.107
   ATP + 1,2-Diacyl-sn-glycerol dioctadec-11-enoyl => ADP + 1,2-dioctadec-11-enoyl-sn-glycerol 3-phosphate  (cytosol)

239. enoyl-[acyl-carrier-protein] reductase (NADH) (n-C12:1), EC 1.3.1.9
   NADH + H+ + trans-3-cis-5-dodecenoyl-[acyl-carrier protein] => NAD + cis-dodec-5-enoyl-[acyl-carrier protein]  (cytosol)

240. 3-oxoacyl-[acyl-carrier-protein] synthase (n-C14:1), EC 2.3.1.41
   H+ + Malonyl-acyl-carrierprotein- + cis-dodec-5-enoyl-[acyl-carrier protein] => CO2 + ACP + 3-oxo-cis-myristol-7-eoyl-[acyl-carrier protein]  (cytosol)

241. 3-oxoacyl-[acyl-carrier-protein] reductase (n-C14:1), EC 1.1.1.100
   NADPH + H+ + 3-oxo-cis-myristol-7-eoyl-[acyl-carrier protein] => NADP + (R)-3-hydroxy-cis-myristol-7-eoyl-[acyl-carrier protein]  (cytosol)

242. enoyl-[acyl-carrier-protein] reductase (NADPH) (n-C12:1), EC 1.3.1.10
   NADPH + H+ + trans-3-cis-5-dodecenoyl-[acyl-carrier protein] => NADP + cis-dodec-5-enoyl-[acyl-carrier protein]  (cytosol)

243. enoyl-[acyl-carrier-protein] reductase (NADH) (n-C14:1), EC 1.3.1.9
   NADH + H+ + trans-3-cis-7-myristoleoyl-[acyl-carrier protein] => NAD + Tetradecenoyl-ACP  (cytosol)

244. 3-oxoacyl-[acyl-carrier-protein] synthase (n-C16:1), EC 2.3.1.41
   H+ + Malonyl-acyl-carrierprotein- + Tetradecenoyl-ACP => CO2 + ACP + 3-oxo-cis-palm-9-eoyl-[acyl-carrier protein]  (cytosol)

245. 3-oxoacyl-[acyl-carrier-protein] reductase (n-C16:1), EC 1.1.1.100
   NADPH + H+ + 3-oxo-cis-palm-9-eoyl-[acyl-carrier protein] => NADP + (R)-3-hydroxy-cis-palm-9-eoyl-[acyl-carrier protein]  (cytosol)

246. fatty-acyl-ACP hydrolase, EC 3.1.2.14
   H2O + Tetradecenoyl-ACP => H+ + ACP + tetradecenoate  (cytosol)

247. enoyl-[acyl-carrier-protein] reductase (NADPH) (n-C14:1), EC 1.3.1.10
   NADPH + H+ + trans-3-cis-7-myristoleoyl-[acyl-carrier protein] => NADP + Tetradecenoyl-ACP  (cytosol)

248. enoyl-[acyl-carrier-protein] reductase (NADH) (n-C16:1), EC 1.3.1.9
   NADH + H+ + trans-3-cis-9-palmitoleoyl-[acyl-carrier protein] => NAD + Hexadecenoyl-ACP  (cytosol)

249. 3-oxoacyl-[acyl-carrier-protein] synthase (n-C18:1), EC 2.3.1.41
   H+ + Malonyl-acyl-carrierprotein- + Hexadecenoyl-ACP => CO2 + ACP + 3-oxo-cis-vacc-11-enoyl-[acyl-carrier protein]  (cytosol)

250. 3-oxoacyl-[acyl-carrier-protein] reductase (n-C18:1), EC 1.1.1.100
   NADPH + H+ + 3-oxo-cis-vacc-11-enoyl-[acyl-carrier protein] => NADP + (R)-3-hydroxy-cis-vacc-11-enoyl-[acyl-carrier protein]  (cytosol)

251. fatty-acyl-ACP hydrolase, EC 3.1.2.14
   H2O + Hexadecenoyl-ACP => H+ + ACP + hexadecenoate  (cytosol)

252. enoyl-[acyl-carrier-protein] reductase (NADPH) (n-C16:1), EC 1.3.1.10
   NADPH + H+ + trans-3-cis-9-palmitoleoyl-[acyl-carrier protein] => NADP + Hexadecenoyl-ACP  (cytosol)

253. enoyl-[acyl-carrier-protein] reductase (NADH) (n-C18:0), EC 1.3.1.9
   NADH + H+ + trans-octadec-2-enoyl-[acyl-carrier protein] => NAD + Octadecanoyl-ACP  (cytosol)

254. enoyl-[acyl-carrier-protein] reductase (NADPH) (n-C18:0), EC 1.3.1.10
   NADPH + H+ + trans-octadec-2-enoyl-[acyl-carrier protein] => NADP + Octadecanoyl-ACP  (cytosol)

255. enoyl-[acyl-carrier-protein] reductase (NADH) (n-C18:1), EC 1.3.1.9
   NADH + H+ + trans-3-cis-11-vacceoyl-[acyl-carrier protein] => NAD + Octadecenoyl-ACP  (cytosol)

256. fatty-acyl-ACP hydrolase, EC 3.1.2.14
   H2O + Octadecenoyl-ACP => H+ + ACP + octadecenoate  (cytosol)

257. enoyl-[acyl-carrier-protein] reductase (NADPH) (n-C18:1), EC 1.3.1.10
   NADPH + H+ + trans-3-cis-11-vacceoyl-[acyl-carrier protein] => NADP + Octadecenoyl-ACP  (cytosol)

258. fatty-acid-CoA ligase (decanoate transport via vectoral Co-A coupling), EC 6.2.1.3
   ATP + CoA + H+ + Decanoate => PPi + AMP + Decanoyl-CoA  (cytosol)

259. fatty-acid-CoA ligase (hexanoate transport via vectoral Co-A coupling), EC 6.2.1.3
   ATP + CoA + H+ + Hexanoate => PPi + AMP + Hexanoyl-CoA  (cytosol)

260. fatty-acid-CoA ligase (octanoate transport via vectoral Co-A coupling), EC 6.2.1.3
   ATP + CoA + H+ + octanoate => PPi + AMP + Octanoyl-CoA  (cytosol)

261. Glycerophosphodiester phosphodiesterase (Glycerophosphoserine), EC 3.1.4.46
   H2O + Glycerophosphoserine => L-Serine + Glycerol-3-phosphate  (cytosol)

262. Lysophospholipase L1 (2-acylglycerophosphoethanolamine, n-C12:0) (periplasm), EC 3.1.1.5
   H2O + 1-Acyl-sn-glycero-3-phosphoethanolamine dodecanoyl => H+ + Glycerophosphoethanolamine + ddca  (cytosol)

263. Lysophospholipase L1 (2-acylglycerophosphoethanolamine, n-C14:0) (periplasm), EC 3.1.1.5
   H2O + 1-Acyl-sn-glycero-3-phosphoethanolamine tetradecanoyl => H+ + Glycerophosphoethanolamine + Myristic acid  (cytosol)

264. Lysophospholipase L1 (2-acylglycerophosphoethanolamine, n-C14:1) (periplasm), EC 3.1.1.5
   H2O + 1-Acyl-sn-glycero-3-phosphoethanolamine tetradec-7-enoyl => H+ + Glycerophosphoethanolamine + tetradecenoate  (cytosol)

265. Lysophospholipase L1 (2-acylglycerophosphoethanolamine, n-C16:0) (periplasm), EC 3.1.1.5
   H2O + 1-Acyl-sn-glycero-3-phosphoethanolamine hexadecanoyl => H+ + Palmitate + Glycerophosphoethanolamine  (cytosol)

266. Lysophospholipase L1 (2-acylglycerophosphoethanolamine, n-C16:1) (periplasm), EC 3.1.1.5
   H2O + 1-Acyl-sn-glycero-3-phosphoethanolamine hexadec-9-enoyl => H+ + Glycerophosphoethanolamine + hexadecenoate  (cytosol)

267. Lysophospholipase L1 (2-acylglycerophosphoethanolamine, n-C18:0) (periplasm), EC 3.1.1.5
   H2O + H+ + L-2-Lysophosphatidylethanolamine => Glycerophosphoethanolamine + ocdca  (cytosol)

268. Lysophospholipase L1 (2-acylglycerophosphoethanolamine, n-C18:1) (periplasm), EC 3.1.1.5
   H2O + L-2-Lysophosphatidylethanolamine => H+ + Glycerophosphoethanolamine + octadecenoate  (cytosol)

269. Lysophospholipase L1 (2-acylglycerophosphoglycerol, n-C12:0) (periplasm), EC 3.1.1.5
   H2O + 1-Acyl-sn-glycero-3-phosphoglycerol dodecanoyl => H+ + ddca + Glycerophosphoglycerol  (cytosol)

270. Glycerophosphodiester phosphodiesterase (Glycerophosphoglycerol), EC 3.1.4.46
   H2O + Glycerophosphoglycerol => Glycerol-3-phosphate + Glycerol  (cytosol)

271. Lysophospholipase L1 (2-acylglycerophosphoglycerol, n-C14:0) (periplasm), EC 3.1.1.5
   H2O + 1-Acyl-sn-glycero-3-phosphoglycerol tetradecanoyl => H+ + Glycerophosphoglycerol + Myristic acid  (cytosol)

272. Lysophospholipase L1 (2-acylglycerophosphoglycerol, n-C14:1) (periplasm), EC 3.1.1.5
   H2O + 1-Acyl-sn-glycero-3-phosphoglycerol tetradec-7-enoyl => H+ + Glycerophosphoglycerol + tetradecenoate  (cytosol)

273. Lysophospholipase L1 (2-acylglycerophosphoglycerol, n-C16:0) (periplasm), EC 3.1.1.5
   H2O + 1-Acyl-sn-glycero-3-phosphoglycerol hexadecanoyl => H+ + Palmitate + Glycerophosphoglycerol  (cytosol)

274. Lysophospholipase L1 (2-acylglycerophosphoglycerol, n-C16:1) (periplasm), EC 3.1.1.5
   H2O + 1-Acyl-sn-glycero-3-phosphoglycerol hexadec-9-enoyl => H+ + Glycerophosphoglycerol + hexadecenoate  (cytosol)

275. Lysophospholipase L1 (2-acylglycerophosphoglycerol, n-C18:0) (periplasm), EC 3.1.1.5
   H2O + 1-Acyl-sn-glycero-3-phosphoglycerol octadecanoyl => H+ + ocdca + Glycerophosphoglycerol  (cytosol)

276. Lysophospholipase L1 (2-acylglycerophosphoglycerol, n-C18:1) (periplasm), EC 3.1.1.5
   H2O + 1-Acyl-sn-glycero-3-phosphoglycerol octadec-11-enoyl => H+ + Glycerophosphoglycerol + octadecenoate  (cytosol)

277. Lysophospholipase L2 (2-acylglycerophosphotidate, n-C12:0), EC 3.1.1.5
   H2O + 2-dodecanoyl-sn-glycerol 3-phosphate => H+ + Glycerol-3-phosphate + ddca  (cytosol)

278. Lysophospholipase L2 (2-acylglycerophosphotidate, n-C14:0), EC 3.1.1.5
   H2O + 2-tetradecanoyl-sn-glycerol 3-phosphate => H+ + Glycerol-3-phosphate + Myristic acid  (cytosol)

279. Lysophospholipase L2 (2-acylglycerophosphotidate, n-C14:1), EC 3.1.1.5
   H2O + 2-tetradec-7-enoyl-sn-glycerol 3-phosphate => H+ + Glycerol-3-phosphate + tetradecenoate  (cytosol)

280. Lysophospholipase L2 (2-acylglycerophosphotidate, n-C16:0), EC 3.1.1.5
   H2O + 2-hexadecanoyl-sn-glycerol 3-phosphate => H+ + Glycerol-3-phosphate + Palmitate  (cytosol)

281. Lysophospholipase L2 (2-acylglycerophosphotidate, n-C16:1), EC 3.1.1.5
   H2O + 2-hexadec-9-enoyl-sn-glycerol 3-phosphate => H+ + Glycerol-3-phosphate + hexadecenoate  (cytosol)

282. Lysophospholipase L2 (2-acylglycerophosphotidate, n-C18:0), EC 3.1.1.5
   H2O + 2-octadecanoyl-sn-glycerol 3-phosphate => H+ + Glycerol-3-phosphate + ocdca  (cytosol)

283. Lysophospholipase L2 (2-acylglycerophosphotidate, n-C18:1), EC 3.1.1.5
   H2O + 2-octadec-11-enoyl-sn-glycerol 3-phosphate => H+ + Glycerol-3-phosphate + octadecenoate  (cytosol)

284. Lysophospholipase L2 (2-acylglycerophosphoethanolamine, n-C12:0), EC 3.1.1.5
   H2O + 2-Acyl-sn-glycero-3-phosphoethanolamine dodecanoyl => H+ + Glycerophosphoethanolamine + ddca  (cytosol)

285. Lysophospholipase L2 (2-acylglycerophosphoethanolamine, n-C14:0), EC 3.1.1.5
   H2O + 2-Acyl-sn-glycero-3-phosphoethanolamine tetradecanoyl => H+ + Glycerophosphoethanolamine + Myristic acid  (cytosol)

286. Lysophospholipase L2 (2-acylglycerophosphoethanolamine, n-C14:1), EC 3.1.1.5
   H2O + 2-Acyl-sn-glycero-3-phosphoethanolamine tetradec-7-enoyl => H+ + Glycerophosphoethanolamine + tetradecenoate  (cytosol)

287. Lysophospholipase L2 (2-acylglycerophosphoethanolamine, n-C16:0), EC 3.1.1.5
   H2O + 2-Acyl-sn-glycero-3-phosphoethanolamine (n-C16:0) => H+ + Palmitate + Glycerophosphoethanolamine  (cytosol)

288. Lysophospholipase L2 (2-acylglycerophosphoethanolamine, n-C16:1), EC 3.1.1.5
   H2O + 2-Acyl-sn-glycero-3-phosphoethanolamine hexadec-9-enoyl => H+ + Glycerophosphoethanolamine + hexadecenoate  (cytosol)

289. Lysophospholipase L2 (2-acylglycerophosphoethanolamine, n-C18:0), EC 3.1.1.5
   H2O + 2-Acyl-sn-glycero-3-phosphoethanolamine (n-C18:0) => H+ + Glycerophosphoethanolamine + ocdca  (cytosol)

290. Lysophospholipase L2 (2-acylglycerophosphoethanolamine, n-C18:1), EC 3.1.1.5
   H2O + 2-Acyl-sn-glycero-3-phosphoethanolamine octadec-11-enoyl => H+ + Glycerophosphoethanolamine + octadecenoate  (cytosol)

291. Lysophospholipase L2 (2-acylglycerophosphoglycerol, n-C12:0), EC 3.1.1.5
   H2O + 2-Acyl-sn-glycero-3-phosphoglycerol dodecanoyl => H+ + ddca + Glycerophosphoglycerol  (cytosol)

292. Lysophospholipase L2 (2-acylglycerophosphoglycerol, n-C14:0), EC 3.1.1.5
   H2O + 2-Acyl-sn-glycero-3-phosphoglycerol tetradecanoyl => H+ + Glycerophosphoglycerol + Myristic acid  (cytosol)

293. Lysophospholipase L2 (2-acylglycerophosphoglycerol, n-C14:1), EC 3.1.1.5
   H2O + 2-Acyl-sn-glycero-3-phosphoglycerol tetradec-7-enoyl => H+ + Glycerophosphoglycerol + tetradecenoate  (cytosol)

294. Lysophospholipase L2 (2-acylglycerophosphoglycerol, n-C16:0), EC 3.1.1.5
   H2O + 2-Acyl-sn-glycero-3-phosphoglycerol hexadecanoyl => H+ + Palmitate + Glycerophosphoglycerol  (cytosol)

295. Lysophospholipase L2 (2-acylglycerophosphoglycerol, n-C16:1), EC 3.1.1.5
   H2O + 2-Acyl-sn-glycero-3-phosphoglycerol hexadec-9-enoyl => H+ + Glycerophosphoglycerol + hexadecenoate  (cytosol)

296. Lysophospholipase L2 (2-acylglycerophosphoglycerol, n-C18:0), EC 3.1.1.5
   H2O + 2-Acyl-sn-glycero-3-phosphoglycerol octadecanoyl => H+ + ocdca + Glycerophosphoglycerol  (cytosol)

297. Lysophospholipase L2 (2-acylglycerophosphoglycerol, n-C18:1), EC 3.1.1.5
   H2O + 2-Acyl-sn-glycero-3-phosphoglycerol octadec-11-enoyl => H+ + Glycerophosphoglycerol + octadecenoate  (cytosol)

298. Lysyl-tRNA synthetase, EC 6.1.1.6
   ATP + L-Lysine + H+ + tRNA(Lys) => PPi + AMP + L-Lysine-tRNA (Lys)  (cytosol)

299. murein L,D-carboxypeptidase (murein5px4p) (periplasm), EC 3.4.17.13
   H2O + two disacharide linked murein units, pentapeptide crosslinked tetrapeptide (A2pm->D-ala) (middle of chain) <=> Ala-Ala + two disacharide linked murein units, tripeptide crosslinked tetrapeptide (A2pm->D-ala) (middle of chain)  (cytosol)

300. murein L,D-carboxypeptidase (murein5p5p) (periplasm), EC 3.4.17.13
   H2O + two linked disacharide pentapeptide murein units (uncrosslinked, middle of chain) <=> Ala-Ala + two linked disacharide pentapeptide and tripeptide murein units (uncrosslinked, middle of chain)  (cytosol)

301. murein L,D-carboxypeptidase (murein5px3p) (periplasm), EC 3.4.17.13
   H2O + two disacharide linked murein units, pentapeptide corsslinked tripeptide (A2pm->A2pm) (middle of chain) <=> Ala-Ala + two disacharide linked murein units, tripeptide crosslinked tripeptide (A2pm->A2pm) (middle of chain)  (cytosol)

302. Nucleoside triphosphate tripolyhydrolase, EC 3.1.5.1
   H2O + GTP => H+ + Guanosine + Triphosphate  (cytosol)

303. 1,4-alpha-glucan branching enzyme, EC 2.4.1.18
   Amylose <=> Glycogen  (cytosol)

304. cpd00155 phosphorylase, EC 2.4.1.1
   Phosphate + H+ + Glycogen <=> Glucose-1-phosphate + glycogen(n-1)  (cytosol)

305. glycogen phosphorylase, EC 2.4.1.1
   Phosphate + H+ + branching glycogen <=> Glucose-1-phosphate + glycogen(n-1)branch  (cytosol)

306. glycogen synthase (UDPGlc), EC 2.4.1.11
   UDP-glucose + glycogen(n-1) <=> UDP + Glycogen  (cytosol)

307. 1,4-alpha-glucan branching enzyme (glycogen -> bglycogen), EC 2.4.1.18
   Glycogen <=> branching glycogen  (cytosol)

308. glutamate-5-semialdehyde dehydrogenase, EC 1.2.1.41
   NADH + L-Glutamyl 5-phosphate <=> NAD + Phosphate + L-Glutamate5-semialdehyde  (cytosol)

309. fatty-acid--CoA ligase (n-C26:0), peroxisomal, EC 6.2.1.3
   ATP + CoA + H+ + hexacosanoate => PPi + AMP + Hexacosanoyl-CoA  (cytosol)

310. fatty-acid--CoA ligase (n-C24:0), peroxisomal, EC 6.2.1.3
   ATP + CoA + H+ + tetracosanoate => PPi + AMP + Lignoceroyl-CoA  (cytosol)

311. fatty-acyl-ACP hydrolase, EC 3.1.2.14
   H2O + Octadecynoyl-ACP => H+ + ACP + octadecynoate  (cytosol)

312. fatty-acid--CoA ligase (octadecynoate), EC 6.2.1.3
   ATP + CoA + H+ + octadecynoate => PPi + AMP + Octadecynoyl-CoA  (cytosol)

313. biotin synthase, EC 2.8.1.6
   S + Dethiobiotin => 2 H+ + BIOT  (cytosol)

314. 4-amino-5-hydroxymethyl-2-methylpyrimidine synthetase
   AIR => Phosphate + Glycolaldehyde + Toxopyrimidine  (cytosol)

315. alpha-amylase, EC 3.2.1.1
   Starch <=> Dextrin  (cytosol)

316. dCMP deaminase (CMP), EC 3.5.4.12
   H2O + CMP + H+ => NH3 + UMP  (cytosol)

317. NAD kinase (GTP), EC 2.7.1.23
   NAD + GTP => NADP + GDP  (cytosol)

318. NAD kinase (dGTP), EC 2.7.1.23
   NAD + dGTP => NADP + dGDP  (cytosol)

319. NAD kinase (dTTP), EC 2.7.1.23
   NAD + TTP => NADP + dTDP  (cytosol)

320. cob(I)alamin adenosyltransferase, EC 2.5.1.17
   H2O + ATP + Cbl <=> Phosphate + PPi + Calomide  (cytosol)

321. CDP-glycerol:poly(glycerophosphate) glycerophosphotransferase, EC 2.7.8.12
   45 CDPglycerol + N-Acetyl-beta-D-mannosaminyl-1,4-N-acetyl-D- glucosaminyldiphosphoundecaprenol => 45 CMP + Prenol-45n teichoic acid  (cytosol)

322. isoheptadecanoyl-Diacylglycerol kinase, EC 2.7.1.107
   ATP + 1,2-Diisoheptadecanoyl-sn-glycerol => ADP + 1,2-diisoheptadecanoyl-sn-glycerol 3-phosphate  (cytosol)

323. anteisoheptadecanoyl-Diacylglycerol kinase, EC 2.7.1.107
   ATP + 1,2-Dianteisoheptadecanoyl-sn-glycerol => ADP + 1,2-dianteisoheptadecanoyl-sn-glycerol 3-phosphate  (cytosol)

324. isotetradecanoyl-Diacylglycerol kinase, EC 2.7.1.107
   ATP + 1,2-Diisotetradecanoyl-sn-glycerol => ADP + 1,2-diisotetradecanoyl-sn-glycerol 3-phosphate  (cytosol)

325. isopentadecanoyl-Diacylglycerol kinase, EC 2.7.1.107
   ATP + 1,2-Diisopentadecanoyl-sn-glycerol => ADP + 1,2-diisopentadecanoyl-sn-glycerol 3-phosphate  (cytosol)

326. anteisopentadecanoyl-Diacylglycerol kinase, EC 2.7.1.107
   ATP + 1,2-Dianteisopentadecanoyl-sn-glycerol => ADP + 1,2-dianteisopentadecanoyl-sn-glycerol 3-phosphate  (cytosol)

327. isohexadecanoyl-Diacylglycerol kinase, EC 2.7.1.107
   ATP + 1,2-Diisohexadecanoyl-sn-glycerol => ADP + 1,2-diisohexadecanoyl-sn-glycerol 3-phosphate  (cytosol)

328. palmitoyl-lipoteichoic acid synthesis (n=24), linked, unsubstituted, EC 2.7.8.12
   24 CDPglycerol + Diglucosyl-1,2 dipalmitoylglycerol => 24 CMP + Palmitoyllipoteichoic acid (n=24), linked, unsubstituted  (cytosol)

329. myristoyl-lipoteichoic acid synthesis (n=24), linked, unsubstituted, EC 2.7.8.12
   24 CDPglycerol + Diglucosyl-1,2 dimyristoylglycerol => 24 CMP + Myristoyllipoteichoic acid (n=24), linked, unsubstituted  (cytosol)

330. stearoyl-lipoteichoic acid synthesis (n=24), linked, unsubstituted, EC 2.7.8.12
   24 CDPglycerol + Diglucosyl-1,2 distearoylglycerol => 24 CMP + Stearoyllipoteichoic acid (n=24), linked, unsubstituted  (cytosol)

331. isoheptadecanoyl-lipoteichoic acid synthesis (n=24), linked, unsubstituted, EC 2.7.8.12
   24 CDPglycerol + Diglucosyl-1,2 diisoheptadecanoylglycerol => 24 CMP + Isoheptadecanoyllipoteichoic acid (n=24), linked, unsubstituted  (cytosol)

332. anteisoheptadecanoyl-lipoteichoic acid synthesis (n=24), linked, unsubstituted, EC 2.7.8.12
   24 CDPglycerol + Diglucosyl-1,2 dianteisoheptadecanoylglycerol => 24 CMP + Anteisoheptadecanoyllipoteichoic acid (n=24), linked, unsubstituted  (cytosol)

333. isotetradecanoyl-lipoteichoic acid synthesis (n=24), linked, unsubstituted, EC 2.7.8.12
   24 CDPglycerol + Diglucosyl-1,2 diisotetradecanoylglycerol => 24 CMP + Isotetradecanoyllipoteichoic acid (n=24), linked, unsubstituted  (cytosol)

334. isopentadecanoyl-lipoteichoic acid synthesis (n=24), linked, unsubstituted, EC 2.7.8.12
   24 CDPglycerol + Diglucosyl-1,2 diisopentadecanoylglycerol => 24 CMP + Isopentadecanoyllipoteichoic acid (n=24), linked, unsubstituted  (cytosol)

335. anteisopentadecanoyl-lipoteichoic acid synthesis (n=24), linked, unsubstituted, EC 2.7.8.12
   24 CDPglycerol + Diglucosyl-1,2 dianteisopentadecanoylglycerol => 24 CMP + Anteisopentadecanoyllipoteichoic acid (n=24), linked, unsubstituted  (cytosol)

336. isohexadecanoyl-lipoteichoic acid synthesis (n=24), linked, unsubstituted, EC 2.7.8.12
   24 CDPglycerol + Diglucosyl-1,2 diisohexadecanoylglycerol => 24 CMP + Isohexadecanoyllipoteichoic acid (n=24), linked, unsubstituted  (cytosol)

337. S-Adenosyl-L-methionine:tRNA (guanine-N7-)-methyltransferase, EC 2.1.1.33
   S-Adenosyl-L-methionine + tRNA guanine => S-Adenosyl-homocysteine + tRNA containing N7-methylguanine  (cytosol)

338. GDPmannose:glucomannan 1,4-beta-D-mannosyltransferase, EC 2.4.1.32
   GDP-mannose + Glucomannan <=> GDP + Glucomannan longer by one mannose unit  (cytosol)

339. rxn11599, EC 3.5.2.6
   H2O + Penicillin G => H+ + Benzylpenicilloic acid  (cytosol)

340. ferrochelatase
   Fe2+ + Protoporphyrin <=> Heme + 2 H+  (cytosol)

341. 3-Hydroxybutyryl-CoA-hydratase
   H2O + Crotonyl-CoA <=> 3-Hydroxybutyryl-CoA  (cytosol)

342. 3-Hydroxybutyryl-CoA-reductase
   NAD + 3-Hydroxybutyryl-CoA <=> NADH + H+ + Acetoacetyl-CoA  (cytosol)

343. Peptidoglycan subunit synthesis
   2 Undecaprenyl-diphospho-N-acetylmuramoyl--N-acetylglucosamine-L-ala-D-glu-meso-2-6-diaminopimeloyl-D-ala-D-ala => 2 H+ + 2 Bactoprenyl diphosphate + two linked disacharide pentapeptide murein units (uncrosslinked, middle of chain)  (cytosol)

344. [enzyme]-S-sulfanylcysteine:tRNA-uridine sulfurtransferase(ATP-hydrolysing), EC 2.8.1.4
   ATP + tRNA uridine + C15812 <=> PPi + AMP + C15811 + tRNA containing s2U  (cytosol)

345. AMP,sulfite:(acceptor) oxidoreductase, EC 1.8.99.2
   AMP + Cytochrome c3+ + Selenite => 2 H+ + Cytochrome c2+ + Adenylylselenate  (cytosol)

346. AMP,sulfite:(acceptor) oxidoreductase, EC 1.8.99.2
   2 Cytochrome c2+ + Adenylylselenate => AMP + 2 Cytochrome c3+ + Selenite  (cytosol)

347. ATP:[protein]-L-tyrosine O-phosphotransferase (receptor-type), EC 2.7.10.1, 2.7.10.2, 2.7.12.1, 2.7.12.2
   ATP + Protein tyrosine => ADP + Protein tyrosine phosphate  (cytosol)

348. Protein-tyrosine-phosphate phosphohydrolase, EC 3.1.3.48
   H2O + Protein tyrosine phosphate => Phosphate + H+ + Protein tyrosine  (cytosol)

349. S-Adenosyl-L-methionine:protein-L-glutamate O-methyltransferase, EC 2.1.1.80
   S-Adenosyl-L-methionine + Protein glutamate => S-Adenosyl-homocysteine + Protein glutamate methyl ester  (cytosol)

350. Protein-L-glutamate-O4-methyl-ester acylhydrolase, EC 3.1.1.61
   H2O + Protein glutamate methyl ester <=> H+ + Methanol + Protein glutamate  (cytosol)

351. Dolichyl-phosphate-D-mannose:protein O-D-mannosyltransferase, EC 2.4.1.109
   Dolichyl phosphate + O-D-Mannosylprotein => H+ + Protein + Dolichyl phosphate D-mannose  (cytosol)

352. Dolichyl-phosphate-D-mannose:protein O-D-mannosyltransferase, EC 2.4.1.109
   Protein serine + Dolichyl phosphate D-mannose <=> Dolichyl phosphate + O-D-Mannosylprotein  (cytosol)